Alanine, aspartate and glutamate metabolism in Psychrobacter glaciei
Subsystem of Psychrobacter_glaciei_A27_bc71_testmultiplegenomes (TheMEMOLab/SalmonMicrobialGenomeAtlas_SMGA), a genome-scale metabolic model of Psychrobacter glaciei. It holds 18 reactions and 34 genes.
The model file names no subsystems; reactions are grouped by the subsystem or pathway that their identifiers have in BiGG, VMH, KEGG or MetaCyc, so a group may be only a fragment of its pathway.

1. Carbon dioxide ammonia ligase ADP forming carbamate phosphorylating, EC 6.3.4.16, 6.3.4.16-
   2 ATP + H2O + CO2 + Ammonium => 3 H+ + 2 ADP + Phosphate + Carbamoyl phosphate  (cytosol)
   Genes: Psychrobacter_glaciei_A27_bc71__testmultiplegenomes.RAST.CDS.2464

2. L Asparagine amidohydrolase, EC 3.5.1.1, 3.5.1.38
   H2O + L-Asparagine => Ammonium + L-Aspartate  (cytosol)
   Genes: Psychrobacter_glaciei_A27_bc71__testmultiplegenomes.RAST.CDS.2219

3. L Aspartate 2 oxoglutarate aminotransferase, EC 2.6.1.1
   2-Oxoglutarate + L-Aspartate <=> L-Glutamate + Oxaloacetate  (cytosol)
   Genes: Psychrobacter_glaciei_A27_bc71__testmultiplegenomes.RAST.CDS.1566 or (Psychrobacter_glaciei_A27_bc71__testmultiplegenomes.RAST.CDS.1601 or Psychrobacter_glaciei_A27_bc71__testmultiplegenomes.RAST.CDS.1602) or (Psychrobacter_glaciei_A27_bc71__testmultiplegenomes.RAST.CDS.2311 or Psychrobacter_glaciei_A27_bc71__testmultiplegenomes.RAST.CDS.1947)

4. L Glutamate NADP plus oxidoreductase transaminating, EC 1.4.1.13
   NADP+ + 2 L-Glutamate <=> H+ + NADPH + 2-Oxoglutarate + L-Glutamine  (cytosol)
   Genes: (Psychrobacter_glaciei_A27_bc71__testmultiplegenomes.RAST.CDS.2798 or Psychrobacter_glaciei_A27_bc71__testmultiplegenomes.RAST.CDS.1611) and Psychrobacter_glaciei_A27_bc71__testmultiplegenomes.RAST.CDS.2797

5. L glutamate NAD plus oxidoreductase deaminating, EC 1.4.1.2, 1.4.1.3, 1.4.1.4
   H2O + NAD+ + L-Glutamate <=> H+ + Ammonium + NADH + 2-Oxoglutarate  (cytosol)
   Genes: Psychrobacter_glaciei_A27_bc71__testmultiplegenomes.RAST.CDS.1840

6. L Glutamate NADP plus oxidoreductase deaminating, EC 1.4.1.3, 1.4.1.4
   H2O + NADP+ + L-Glutamate <=> H+ + Ammonium + NADPH + 2-Oxoglutarate  (cytosol)
   Genes: (Psychrobacter_glaciei_A27_bc71__testmultiplegenomes.RAST.CDS.1611 or Psychrobacter_glaciei_A27_bc71__testmultiplegenomes.RAST.CDS.2798) or Psychrobacter_glaciei_A27_bc71__testmultiplegenomes.RAST.CDS.2797 or Psychrobacter_glaciei_A27_bc71__testmultiplegenomes.RAST.CDS.2525

7. L Alanine 2 oxoglutarate aminotransferase, EC 2.6.1.2
   2-Oxoglutarate + L-Alanine <=> Pyruvate + L-Glutamate  (cytosol)
   Genes: Psychrobacter_glaciei_A27_bc71__testmultiplegenomes.RAST.CDS.1138

8. L Glutamate ammonia ligase ADP forming, EC 6.3.1.2
   ATP + Ammonium + L-Glutamate => H+ + ADP + Phosphate + L-Glutamine  (cytosol)
   Genes: (Psychrobacter_glaciei_A27_bc71__testmultiplegenomes.RAST.CDS.1896 or Psychrobacter_glaciei_A27_bc71__testmultiplegenomes.RAST.CDS.1895) or Psychrobacter_glaciei_A27_bc71__testmultiplegenomes.RAST.CDS.2124

9. L Glutamine amidohydrolase, EC 3.5.1.2, 3.5.1.38, 6.3.5.4
   H2O + L-Glutamine => Ammonium + L-Glutamate  (cytosol)
   Genes: (Psychrobacter_glaciei_A27_bc71__testmultiplegenomes.RAST.CDS.2114 or Psychrobacter_glaciei_A27_bc71__testmultiplegenomes.RAST.CDS.2113) or Psychrobacter_glaciei_A27_bc71__testmultiplegenomes.RAST.CDS.560 or Psychrobacter_glaciei_A27_bc71__testmultiplegenomes.RAST.CDS.2112

10. L glutamate 1 carboxy lyase 4 aminobutanoate forming, EC 4.1.1.15
   H+ + L-Glutamate => CO2 + 4-Aminobutanoate  (cytosol)
   Genes: Psychrobacter_glaciei_A27_bc71__testmultiplegenomes.RAST.CDS.1716 or Psychrobacter_glaciei_A27_bc71__testmultiplegenomes.RAST.CDS.1717

11. 4 aminobutanoate 2 oxoglutarate aminotransferase, EC 2.6.1.19
   2-Oxoglutarate + 4-Aminobutanoate <=> L-Glutamate + Succinic semialdehyde  (cytosol)
   Genes: Psychrobacter_glaciei_A27_bc71__testmultiplegenomes.RAST.CDS.2133 or Psychrobacter_glaciei_A27_bc71__testmultiplegenomes.RAST.CDS.2134

12. S 1 pyrroline 5 carboxylate NADP plus oxidoreductase, EC 1.5.1.12
   2 H2O + NADP+ + 1-Pyrroline-5-carboxylate <=> H+ + NADPH + L-Glutamate  (cytosol)
   Genes: Psychrobacter_glaciei_A27_bc71__testmultiplegenomes.RAST.CDS.1484 or Psychrobacter_glaciei_A27_bc71__testmultiplegenomes.RAST.CDS.1485

13. L glutamine D fructose 6 phosphate isomerase deaminating, EC 2.6.1.16
   L-Glutamine + D-Fructose 6-phosphate <=> L-Glutamate + D-Glucosamine 6-phosphate  (cytosol)
   Genes: Psychrobacter_glaciei_A27_bc71__testmultiplegenomes.RAST.CDS.38 or Psychrobacter_glaciei_A27_bc71__testmultiplegenomes.RAST.CDS.37

14. Succinate semialdehyde NAD plus oxidoreductase, EC 1.2.1.16, 1.2.1.24
   H2O + NAD+ + Succinic semialdehyde => 2 H+ + NADH + Succinate  (cytosol)
   Genes: Psychrobacter_glaciei_A27_bc71__testmultiplegenomes.RAST.CDS.2129 or Psychrobacter_glaciei_A27_bc71__testmultiplegenomes.RAST.CDS.2445

15. Succinate semialdehyde NADP plus oxidoreductase, EC 1.2.1.16, 1.2.1.79
   H2O + NADP+ + Succinic semialdehyde => 2 H+ + NADPH + Succinate  (cytosol)
   Genes: Psychrobacter_glaciei_A27_bc71__testmultiplegenomes.RAST.CDS.2135

16. L Aspartic acid oxygen oxidoreductase deaminating, EC 1.4.3.16, 1.4.3.2
   H2O + O2 + L-Aspartate => Ammonium + Hydrogen peroxide + Oxaloacetate  (cytosol)
   Genes: Psychrobacter_glaciei_A27_bc71__testmultiplegenomes.RAST.CDS.994

17. L Citrulline L aspartate ligase AMP forming, EC 6.3.4.5
   ATP + L-Aspartate + L-Citrulline => 2 H+ + Diphosphate + AMP + N(omega)-(L-Arginino)succinate  (cytosol)
   Genes: Psychrobacter_glaciei_A27_bc71__testmultiplegenomes.RAST.CDS.2452

18. 2 Nomega L argininosuccinate arginine lyase fumarate forming, EC 4.3.2.1
   N(omega)-(L-Arginino)succinate <=> Fumarate + L-Arginine  (cytosol)
   Genes: Psychrobacter_glaciei_A27_bc71__testmultiplegenomes.RAST.CDS.290